Pathway: SNARE interactions in vesicular transport - Nicrophorus vespilloides (burying beetle)
KEGG pathway nvl04130
Organism: Nicrophorus vespilloides (burying beetle) (Eukaryotes > Animals > Insects > Coleoptera)
Projected from a reference pathway through KEGG orthologs, so not all of it need apply to this organism.
Class: Genetic Information Processing > Folding, sorting and degradation

## Interactions and regulation (reference wiring, genes placed by orthology)
- Key: -> activation, -| inhibition, => induced expression, =| repressed expression, --- binding, -+- dissociation, ..> indirect effect, -/- lost interaction, ... state change.
- 108560089 [VAMP2]/108568875 [VAMP2] -> Syx1A/108565222 [STX1A]
- Ykt6 -> the complex of Vti1b/Vti1a + 108565062 [STX8] + 108563767 [STX7]
- Bet1 -> the complex of Sec22 + Membrin + 108567651 [STX5]
- Sec22 -> the complex of Sec20 + Use1 + 108563378 [STX18]

## Genes
- Syx1A (108557123): syntaxin-1A isoform X1 [K04560]
- 108565222: syntaxin-1A homolog [K04560]
- 108563767: syntaxin-7 [K08488]
- 108560390: syntaxin-16 [K08489]
- 108567651: syntaxin-5 [K08490]
- 108561386: syntaxin-17 [K08491]
- 108563378: syntaxin-18 [K08492]
- Vti1b (108562840): vesicle transport through interaction with t-SNAREs homolog 1B [K08493]
- Vti1a (108565705): vesicle transport through interaction with t-SNAREs homolog 1A isoform X1 [K08493]
- Gos28 (108556574): Golgi SNAP receptor complex member 1 [K08495]
- Membrin (108559831): probable Golgi SNAP receptor complex member 2 [K08496]
- Sec20 (108559138): vesicle transport protein SEC20 [K08497]
- 108559586: syntaxin-6 isoform X1 [K08498]
- 108565062: syntaxin-8 [K08501]
- Bet1 (108564325): BET1 homolog [K08504]
- Use1 (108561875): vesicle transport protein USE1 [K08507]
- Snap29 (108562988): synaptosomal-associated protein 29 [K08509]
- 108560089: vesicle-associated membrane protein 2 isoform X1 [K13504]
- 108568875: vesicle-associated membrane protein 3-like [K13504]
- Vamp7 (108559406): vesicle-associated membrane protein 7 [K08515]
- Ykt6 (108557702): synaptobrevin homolog YKT6 [K08516]
- Sec22 (108567470): vesicle-trafficking protein SEC22b-B [K08517]
